Pathway: Acarbose and validamycin biosynthesis - Morococcus cerebrosus
KEGG pathway mcer00525
Organism: Morococcus cerebrosus (Prokaryotes > Bacteria > Betaproteobacteria > Morococcus)
The steps and any description are KEGG's general ones. This genome's genes are matched to them by orthology.
Class: Metabolism > Biosynthesis of other secondary metabolites

## Reactions
  D-Glucose 1-phosphate => dTDP-glucose. dTTP + D-Glucose 1-phosphate <=> Diphosphate + dTDP-glucose (R02328, EC 2.7.7.24). Catalysed by glucose-1-phosphate thymidylyltransferase: rfbA (MON37_09880).
  dTDP-glucose => dTDP-4-oxo-6-deoxy-D-glucose. dTDP-glucose <=> dTDP-4-oxo-6-deoxy-D-glucose + H2O (R06513, EC 4.2.1.46). Catalysed by dTDP-glucose 4,6-dehydratase: rffG (MON37_09870).
